UMP biosynthesis via salvage pathway in Mycoplasmopsis citelli

Class: Pyrimidine metabolism. Proteins placed by automatic annotation (unreviewed entries).

Sub-pathway: UMP from uracil
Step 1 of 1: uracil phosphoribosyltransferase (EC 2.4.2.9). Genes: upp (NCTC10181_00217, A0A449B1A2)
  UMP + diphosphate = 5-phospho-alpha-D-ribose 1-diphosphate + uracil [RHEA:13017]
